Aromatic Acid Breakdown in Kaistia adipata DSM 17808
Subsystem of EMBL GEMs Kaistia adipata DSM 17808, a genome-scale metabolic model of Kaistia adipata DSM 17808. It holds 3 reactions and 4 genes.
The model file names no subsystems; reactions are grouped by the subsystem or pathway that their identifiers have in BiGG, VMH, KEGG or MetaCyc, so a group may be only a fragment of its pathway.

- H+ [periplasm] + 3 Hydroxyphenylacetic acid [periplasm] -> H+ [cytosol] + 3 Hydroxyphenylacetic acid [cytosol]. HPA permease, encoded by WP_029076240.1.
- H+ + Nicotinamide adenine dinucleotide - reduced + O2 + 3 Hydroxyphenylacetic acid -> H2O + Nicotinamide adenine dinucleotide + 3-4-Dihydroxyphenylacetate in the cytosol. HPA monooxygenase (EC 1.14.14.9), encoded by WP_029074006.1 and WP_051231408.1.
- Phenylacetic acid [extracellular space] <-> Phenylacetic acid [periplasm]. Phenylacetic acid transport via outer membrane porin, encoded by WP_029076264.1.

Genes: WP_029076240.1, WP_029074006.1, WP_051231408.1, WP_029076264.1